RNA processing > ribonuclease activities > RNA-dependent RNase P complex > component POP1
Tripterygium wilfordii, MapMan bin assignment (PLAZA 5.0)

Identifier: 16.6.3.1
Parent bin: RNA processing > ribonuclease activities > RNA-dependent RNase P complex

Genes assigned to this bin (1):
- TWI36G1552
